A KEGG organism pathway
Organism: Chlorobium phaeovibrioides (Prokaryotes > Bacteria > Chlorobiota > Chlorobium)
The steps and any description are KEGG's general ones. This genome's genes are matched to them by orthology.

## Reactions
* Nitrogen => Ammonia. 16 ATP + Nitrogen + 8 Reduced ferredoxin + 8 H+ + 16 H2O <=> 16 Orthophosphate + 16 ADP + 8 Oxidized ferredoxin + 2 Ammonia + Hydrogen (R05185, EC 1.18.6.1). Catalysed by nitrogenase molybdenum-iron protein alpha chain: Cvib_1346; nitrogenase iron protein NifH: Cvib_1343; nitrogenase molybdenum-iron protein beta chain: Cvib_1347.
* Ammonia => L-Glutamine. ATP + L-Glutamate + Ammonia <=> ADP + Orthophosphate + L-Glutamine (R00253, EC 6.3.1.2). Catalysed by glutamine synthetase: Cvib_1230.
* L-Glutamate <=> Ammonia. L-Glutamate + NADP+ + H2O <=> 2-Oxoglutarate + Ammonia + NADPH + H+ (R00248, EC 1.4.1.13). Catalysed by glutamate synthase (NADPH) large chain: Cvib_0558; glutamate synthase (NADPH) small chain: Cvib_0559, Cvib_1478.
* L-Glutamine => L-Glutamate. 2 L-Glutamate + NADP+ <=> L-Glutamine + 2-Oxoglutarate + NADPH + H+ (R00114, EC 1.4.1.13). Catalysed by glutamate synthase (NADPH) large chain: Cvib_0558; glutamate synthase (NADPH) small chain: Cvib_0559, Cvib_1478.
* Hydroxylamine => Ammonia. Ammonia + NAD+ + H2O <=> Hydroxylamine + NADH + H+ (R00143, EC 1.7.99.1). Catalysed by hydroxylamine reductase: Cvib_1455.
* 2-Nitropropane => Nitrite. Ethylnitronate + Oxygen + Reduced FMN <=> Acetaldehyde + Nitrite + FMN + H2O (R00025, EC 1.13.12.16). Catalysed by nitronate monooxygenase: Cvib_0556.

Name of this pathway: Nitrogen metabolism - Chlorobium phaeovibrioides
KEGG pathway pvi00910
Class: Metabolism > Energy metabolism

## Modules complete in this genome
* Nitrogen fixation, nitrogen => ammonia (M00175)
